# Styrene degradation - Microbacterium binotii
KEGG pathway mbin00643
Organism: Microbacterium binotii (Prokaryotes > Bacteria > Actinomycetota > Microbacterium)
The steps and any description are KEGG's general ones. This genome's genes are matched to them by orthology.
Only part of this genome's gene assignments is listed here.
Class: Metabolism > Xenobiotics biodegradation and metabolism

[Reactions]
  Acrylamide => Acrylic acid. Acrylic acid + Ammonia <=> Acrylamide + H2O (R05551, EC 3.5.1.4). Catalysed by amidase: LXM64_00720, LXM64_04025, LXM64_11520, LXM64_13240.
  3-Vinylcatechol => 2-Hydroxy-6-oxoocta-2,4,7-trienoate. 3-Vinylcatechol + Oxygen <=> 2-Hydroxy-6-oxoocta-2,4,7-trienoate (R05404, EC 1.13.11.2). Catalysed by catechol 2,3-dioxygenase: LXM64_01880; catechol 2,3-dioxygenase: LXM64_09805.
  Phenylacetaldehyde => Phenylacetic acid. Phenylacetaldehyde + NAD+ + H2O <=> Phenylacetic acid + NADH + H+ (R02536, EC 1.2.1.39). Catalysed by phenylacetaldehyde dehydrogenase: LXM64_00820.
  2-Phenylacetamide => Phenylacetic acid. 2-Phenylacetamide + H2O <=> Phenylacetic acid + Ammonia (R02540, EC 3.5.1.4). Catalysed by amidase: LXM64_00720, LXM64_04025, LXM64_11520, LXM64_13240.
